Pentose phosphate pathway - Streptomyces bungoensis E-12
KEGG pathway sbun00030
Organism: Streptomyces bungoensis E-12
Genes are placed on KEGG's reference pathway by orthology. The organism may not use every step.
Only part of this genome's gene assignments is listed here.
Class: Metabolism > Carbohydrate metabolism

[Pentose phosphate pathway, oxidative phase, glucose-6P => ribulose-5P (module M00006, partly present)]
1. beta-D-Glucose 6-phosphate => D-Glucono-1,5-lactone 6-phosphate. Reaction R02736 or R10907.
2. D-Glucono-1,5-lactone 6-phosphate => 6-Phospho-D-gluconate. Reaction R02035.
3. 6-Phospho-D-gluconate => D-Ribulose 5-phosphate. 6-Phospho-D-gluconate + NADP+ <=> D-Ribulose 5-phosphate + CO2 + NADPH + H+ (R01528, EC 1.1.1.44). Catalysed by 6-phosphogluconate dehydrogenase: gnd_1 (ACETH9_35500), gnd_2 (ACETH9_61880), gndA (ACETH9_65010). Alternatively: 6-Phospho-D-gluconate + NAD+ <=> D-Ribulose 5-phosphate + CO2 + NADH + H+ (R10221, EC 1.1.1.343). Catalysed by 6-phosphogluconate dehydrogenase: gnd_1, gnd_2, gndA.

[Further reactions]
  alpha-D-Ribose 1-phosphate <=> D-Ribose 5-phosphate (R01057, EC 5.4.2.2). Catalysed by phosphoglucomutase: pgm (ACETH9_04630).
